# Ribosome biogenesis in eukaryotes - Rhodanobacter denitrificans
KEGG pathway rhd03008
Organism: Rhodanobacter denitrificans (Prokaryotes > Bacteria > other Gammaproteobacteria > Rhodanobacter)
Genes are placed on KEGG's reference pathway by orthology. The organism may not use every step.
Class: Genetic Information Processing > Translation

Genes
* R2APBS1_2234: ribonuclease III [K03685; EC 3.1.26.3]
* R2APBS1_2135: oligoribonuclease (3'->5' exoribonuclease) [K13288; EC 3.1.-.-]
* R2APBS1_2437: serine/threonine protein kinase involved in cell cycle control [K07178; EC 2.7.11.1]
